EMBL GEMs Psychroflexus salarius DSM 25661: Nucleotides and nucleic acids
Organism: Psychroflexus salarius DSM 25661
3 reactions and 3 genes.
The model file names no subsystems; reactions are grouped by the subsystem or pathway that their identifiers have in BiGG, VMH, KEGG or MetaCyc, so a group may be only a fragment of its pathway.

1. 3  nucleotidase  guanosine 3  phosphate (3NUCLE4), EC 3.1.3.6
   H2O + 3'-GMP -> Guanosine + Phosphate  (cytosol)
   Genes: WP_073193638.1

2. Deoxycytidine kinase (ADADir), EC 2.7.1.145, 2.7.1.213, 2.7.1.74
   ATP + Deoxycytidine -> ADP + DCMP + H+  (cytosol)
   Genes: WP_073192995.1

3. Deoxyinosine kinase (DINSK)
   ATP + Deoxyinosine -> ADP + DIMP  (cytosol)
   Genes: WP_073191800.1

Genes: WP_073193638.1, WP_073192995.1, WP_073191800.1